Organism: Desulfosporosinus acididurans. Proteins placed by automatic annotation (unreviewed entries).

Member: galactokinase (EC 2.7.1.6). Genes: galK (DEAC_c26400, A0A0J1FR96)
  alpha-D-galactose + ATP = alpha-D-galactose 1-phosphate + ADP + H(+) [RHEA:13553]
Member: UDP-glucose--hexose-1-phosphate uridylyltransferase (EC 2.7.7.12). Genes: galT (DEAC_c26390, A0A0J1FQB9)
  alpha-D-galactose 1-phosphate + UDP-alpha-D-glucose = alpha-D-glucose 1-phosphate + UDP-alpha-D-galactose [RHEA:13989]
Member: UDP-glucose 4-epimerase (EC 5.1.3.2). Genes: galE_2 (DEAC_c26410, A0A0J1FPV9), galE_1 (DEAC_c18210, A0A0J1FSZ1)
  UDP-alpha-D-glucose = UDP-alpha-D-galactose [RHEA:22168]

Pathway: galactose metabolism (carbohydrate metabolism) in Desulfosporosinus acididurans.
